# Homologous recombination - Lichenihabitans sp. PAMC28606
KEGG pathway liz03440
Organism: Lichenihabitans sp. PAMC28606 (Prokaryotes > Bacteria > Alphaproteobacteria > Lichenihabitans)
Genes are placed on KEGG's reference pathway by orthology. The organism may not use every step.
Class: Genetic Information Processing > Replication and repair

Homologous recombination (HR) is essential for the accurate repair of DNA double-strand breaks (DSBs), potentially lethal lesions. HR takes place in the late S-G2 phase of the cell cycle and involves the generation of a single-stranded region of DNA, followed by strand invasion, formation of a Holliday junction, DNA synthesis using the intact strand as a template, branch migration and resolution. It is investigated that RecA/Rad51 family proteins play a central role. The breast cancer susceptibility protein Brca2 and the RecQ helicase BLM (Bloom syndrome mutated) are tumor suppressors that maintain genome integrity, at least in part, through HR.

## Genes
recJ (LGH83_02770): single-stranded-DNA-specific exonuclease RecJ [K07462; EC 3.1.-.-]
ssb (LGH83_03335): single-stranded DNA-binding protein [K03111]
recF (LGH83_05880): DNA replication/repair protein RecF [K03629]
recO (LGH83_04010): DNA repair protein RecO [K03584]
recR (LGH83_07760): recombination mediator RecR [K06187]
recA (LGH83_07090): recombinase RecA [K03553]
polA (LGH83_11610): DNA polymerase I [K02335; EC 2.7.7.7]
ruvA (LGH83_12730): Holliday junction branch migration protein RuvA [K03550]
ruvB (LGH83_06935): Holliday junction branch migration DNA helicase RuvB [K03551; EC 5.6.2.4]
ruvC (LGH83_12725): crossover junction endodeoxyribonuclease RuvC [K01159; EC 3.1.21.10]
recG (LGH83_03665): ATP-dependent DNA helicase RecG [K03655; EC 5.6.2.4]
dnaE (LGH83_02090): DNA polymerase III subunit alpha [K02337; EC 2.7.7.7]
dnaN (LGH83_05875): DNA polymerase III subunit beta [K02338; EC 2.7.7.7]
LGH83_07770: DNA polymerase III subunit gamma/tau [K02343; EC 2.7.7.7]
holA (LGH83_09550): DNA polymerase III subunit delta [K02340; EC 2.7.7.7]
LGH83_02320: DNA polymerase III subunit delta' [K02341; EC 2.7.7.7]
dnaQ (LGH83_11505): DNA polymerase III subunit epsilon [K02342; EC 2.7.7.7]
LGH83_03015: DNA polymerase III subunit chi [K02339; EC 2.7.7.7]
LGH83_00415: primosomal protein N' [K04066; EC 5.6.2.4]
